One subsystem of AGORA2 Johnsonella ignava ATCC 51276, a genome-scale metabolic model of Johnsonella ignava ATCC 51276, version 2.01: 8 reactions and 4 genes.
Reactions are grouped by the subsystem they have in other AGORA2 strains.

1. 5aizc decarboxylase, EC 4.1.1.21
   5-amino-1-(5-phospho-D-ribosyl)imidazole-4-carboxylate + proton -> 5-amino-1-(5-phospho-D-ribosyl)imidazole + Carbon dioxide  (cytoplasm)
   Genes: (unknown gene and HMPREF9333_RS09405) or HMPREF9333_RS09405

2. adenosine hydrolase, EC 3.2.2.8
   Adenosine + Water -> Adenine + D-ribose  (cytoplasm)
   Genes: HMPREF9333_RS10005

3. Purine-Nucleoside Phosphorylase (Deoxyadenosine), EC 2.4.2.1
   2-deoxyadenosine + hydrogenphosphate <-> 2-Deoxy-D-ribose 1-phosphate + Adenine  (cytoplasm)
   Genes: HMPREF9333_RS04010

4. Purine-Nucleoside Phosphorylase (Deoxyguanosine), EC 2.4.2.1, 2.4.2.4
   Deoxyguanosine + hydrogenphosphate <-> 2-Deoxy-D-ribose 1-phosphate + Guanine  (cytoplasm)
   Genes: HMPREF9333_RS04010

5. Purine-Nucleoside Phosphorylase (Deoxyinosine), EC 2.4.2.1, 2.4.2.4
   Deoxyinosine + hydrogenphosphate <-> 2-Deoxy-D-ribose 1-phosphate + Hypoxanthine  (cytoplasm)
   Genes: HMPREF9333_RS04010

6. Purine-Nucleoside Phosphorylase (Inosine), EC 2.4.2.1, 2.4.2.15
   Inosine + hydrogenphosphate <-> Hypoxanthine + alpha-D-Ribose 1-phosphate  (cytoplasm)
   Genes: HMPREF9333_RS04010

7. Purine-Nucleoside Phosphorylase (Guanosine), EC 2.4.2.1, 2.4.2.15
   Guanosine + hydrogenphosphate <-> Guanine + alpha-D-Ribose 1-phosphate  (cytoplasm)
   Genes: HMPREF9333_RS04010

8. Xanthine phosphoribosyltransferase, reversible, EC 2.4.2.22, 2.4.2.8
   Diphosphate + Xanthosine 5-phosphate <-> 5-Phospho-alpha-D-ribose 1-diphosphate + Xanthine  (cytoplasm)
   Genes: HMPREF9333_RS02450

Genes: HMPREF9333_RS09405, HMPREF9333_RS10005, HMPREF9333_RS04010, HMPREF9333_RS02450

Subsystem: Purine catabolism